# Ribosome - Mycoplasma cottewii
KEGG pathway mcot03010
Organism: Mycoplasma cottewii (Prokaryotes > Bacteria > Mycoplasmatota > Mycoplasma)
Genes are placed on KEGG's reference pathway by orthology. The organism may not use every step.
Class: Genetic Information Processing > Translation

[Genes]
  NX779_01165: 16S ribosomal RNA [K01977]
  NX779_04055: 16S ribosomal RNA [K01977]
  NX779_01170: 23S ribosomal RNA [K01980]
  NX779_04050: 23S ribosomal RNA [K01980]
  rrf (NX779_01175): 5S ribosomal RNA [K01985]
  rrf (NX779_04045): 5S ribosomal RNA [K01985]
  rpsB (NX779_01250): 30S ribosomal protein S2 [K02967]
  rpsC (NX779_03945): 30S ribosomal protein S3 [K02982]
  rpsD (NX779_03585): 30S ribosomal protein S4 [K02986]
  rpsF (NX779_00480): 30S ribosomal protein S6 [K02990]
  rpsG (NX779_00450): 30S ribosomal protein S7 [K02992]
  rpsH (NX779_03905): 30S ribosomal protein S8 [K02994]
  rpsI (NX779_03785): 30S ribosomal protein S9 [K02996]
  rpsJ (NX779_03980): 30S ribosomal protein S10 [K02946]
  rpsK (NX779_03845): 30S ribosomal protein S11 [K02948]
  rpsL (NX779_00445): 30S ribosomal protein S12 [K02950]
  rpsM (NX779_03850): 30S ribosomal protein S13 [K02952]
  NX779_03910: type Z 30S ribosomal protein S14 [K02954]
  rpsO (NX779_02330): 30S ribosomal protein S15 [K02956]
  rpsP (NX779_02145): 30S ribosomal protein S16 [K02959]
  rpsQ (NX779_03930): 30S ribosomal protein S17 [K02961]
  rpsR (NX779_00490): 30S ribosomal protein S18 [K02963]
  rpsS (NX779_03955): 30S ribosomal protein S19 [K02965]
  rpsT (NX779_01440): 30S ribosomal protein S20 [K02968]
  rpsU (NX779_01305): 30S ribosomal protein S21 [K02970]
  rplA (NX779_00545): 50S ribosomal protein L1 [K02863]
  rplB (NX779_03960): 50S ribosomal protein L2 [K02886]
  rplC (NX779_03975): 50S ribosomal protein L3 [K02906]
  rplD (NX779_03970): 50S ribosomal protein L4 [K02926]
  rplE (NX779_03915): 50S ribosomal protein L5 [K02931]
  rplF (NX779_03900): 50S ribosomal protein L6 [K02933]
  rplI (NX779_00495): 50S ribosomal protein L9 [K02939]
  rplJ (NX779_00565): 50S ribosomal protein L10 [K02864]
  rplK (NX779_00540): 50S ribosomal protein L11 [K02867]
  rplL (NX779_00570): 50S ribosomal protein L7/L12 [K02935]
  rplM (NX779_03790): 50S ribosomal protein L13 [K02871]
  rplN (NX779_03925): 50S ribosomal protein L14 [K02874]
  rplO (NX779_03885): 50S ribosomal protein L15 [K02876]
  rplP (NX779_03940): 50S ribosomal protein L16 [K02878]
  rplQ (NX779_03835): 50S ribosomal protein L17 [K02879]
  rplR (NX779_03895): 50S ribosomal protein L18 [K02881]
  rplS (NX779_02160): 50S ribosomal protein L19 [K02884]
  rplT (NX779_02540): 50S ribosomal protein L20 [K02887]
  rplU (NX779_03295): 50S ribosomal protein L21 [K02888]
  rplV (NX779_03950): 50S ribosomal protein L22 [K02890]
  rplW (NX779_03965): 50S ribosomal protein L23 [K02892]
  rplX (NX779_03920): 50S ribosomal protein L24 [K02895]
  rpmA (NX779_03305): 50S ribosomal protein L27 [K02899]
  rpmB (NX779_03140): 50S ribosomal protein L28 [K02902]
  rpmC (NX779_03935): 50S ribosomal protein L29 [K02904]
  rpmF (NX779_01205): 50S ribosomal protein L32 [K02911]
  rpmG (NX779_00525): 50S ribosomal protein L33 [K02913]
  rpmG (NX779_01095): 50S ribosomal protein L33 [K02913]
  rpmH (NX779_04495): 50S ribosomal protein L34 [K02914]
  rpmI (NX779_02545): 50S ribosomal protein L35 [K02916]
  rpmJ (NX779_03855): 50S ribosomal protein L36 [K02919]
